A KEGG organism pathway
Organism: Paenibacillus roseipurpureus (Prokaryotes > Bacteria > Bacilli > Paenibacillus)
Derived from the reference map by orthology, which does not show that the pathway is active here.

Reaction sequence 1 (genes listed for only part of it)
1) L-Glutamate => 4-Aminobutanoate. Reaction R00261. No gene is listed for this step.
2) 4-Aminobutanoate <=> Succinate semialdehyde. 4-Aminobutanoate + 2-Oxoglutarate <=> Succinate semialdehyde + L-Glutamate (R01648, EC 2.6.1.19). Catalysed by 4-aminobutyrate aminotransferase / (S)-3-amino-2-methylpropionate transaminase / 5-aminovalerate transaminase: gabT (MJB10_04930).
3) Succinate semialdehyde => Succinate. Succinate semialdehyde + NAD+ + H2O <=> Succinate + NADH + H+ (R00713, EC 1.2.1.16). Catalysed by succinate-semialdehyde dehydrogenase / glutarate-semialdehyde dehydrogenase: MJB10_12835. Alternatively: Succinate semialdehyde + NADP+ + H2O <=> Succinate + NADPH + H+ (R00714, EC 1.2.1.16, 1.2.1.79). Catalysed by succinate-semialdehyde dehydrogenase / glutarate-semialdehyde dehydrogenase: MJB10_12835.

Further reactions
Acetyl-CoA <=> Acetoacetyl-CoA. 2 Acetyl-CoA <=> CoA + Acetoacetyl-CoA (R00238, EC 2.3.1.9). Catalysed by acetyl-CoA C-acetyltransferase: MJB10_11960.
Acetoacetate <=> Acetoacetyl-CoA. Succinyl-CoA + Acetoacetate <=> Succinate + Acetoacetyl-CoA (R00410, EC 2.8.3.5). Catalysed by 3-oxoacid CoA-transferase subunit A: MJB10_12850; 3-oxoacid CoA-transferase subunit B: MJB10_12845.
Acetoacetyl-CoA <=> Acetoacetate. Acetoacetyl-CoA + Acetate <=> Acetoacetate + Acetyl-CoA (R01359, EC 2.8.3.8). Catalysed by acetate CoA/acetoacetate CoA-transferase alpha subunit: MJB10_04915; acetate CoA/acetoacetate CoA-transferase beta subunit: MJB10_04920.
Succinate <=> Fumarate. Quinone + Succinate <=> Hydroquinone + Fumarate (R02164, EC 1.3.5.1). Catalysed by succinate dehydrogenase flavoprotein subunit: sdhA (MJB10_06050); succinate dehydrogenase iron-sulfur subunit: sdhB (MJB10_06055); succinate dehydrogenase cytochrome b subunit: MJB10_06045.
Pyruvate => Acetyl-CoA. Acetyl-CoA + Formate <=> CoA + Pyruvate (R00212, EC 2.3.1.54). Catalysed by formate C-acetyltransferase: pflB (MJB10_24590).
Pyruvate => (S)-2-Acetolactate. (S)-2-Acetolactate + CO2 <=> 2 Pyruvate (R00226, EC 2.2.1.6). Catalysed by acetolactate synthase I/II/III large subunit: ilvB (MJB10_21810); acetolactate synthase I/III small subunit: ilvN (MJB10_21805).
Pyruvate => Acetyl-CoA. 2 Reduced ferredoxin + Acetyl-CoA + CO2 + 2 H+ <=> 2 Oxidized ferredoxin + Pyruvate + CoA (R01196, EC 1.2.7.1, 1.2.7.11). Catalysed by pyruvate ferredoxin oxidoreductase alpha subunit: MJB10_11775; pyruvate ferredoxin oxidoreductase gamma subunit: MJB10_11770; 2-oxoglutarate/2-oxoacid ferredoxin oxidoreductase subunit alpha: MJB10_11715; 2-oxoglutarate/2-oxoacid ferredoxin oxidoreductase subunit beta: MJB10_11720.
Butanal => Butanoyl-CoA. Butanal + CoA + NAD+ <=> Butanoyl-CoA + NADH + H+ (R01172, EC 1.2.1.10). Catalysed by acetaldehyde dehydrogenase / alcohol dehydrogenase: adhE (MJB10_24595).
Butanoyl-CoA => Crotonoyl-CoA. Butanoyl-CoA + FAD <=> FADH2 + Crotonoyl-CoA (R01175, EC 1.3.8.1). Catalysed by butyryl-CoA dehydrogenase: MJB10_11935, MJB10_11955.
Butanoyl-CoA <=> Butanoic acid. Butanoyl-CoA + Acetate <=> Butanoic acid + Acetyl-CoA (R01179, EC 2.8.3.8). Catalysed by acetate CoA/acetoacetate CoA-transferase alpha subunit: MJB10_04915; acetate CoA/acetoacetate CoA-transferase beta subunit: MJB10_04920.
(S)-3-Hydroxybutanoyl-CoA <=> Acetoacetyl-CoA. (S)-3-Hydroxybutanoyl-CoA + NAD+ <=> Acetoacetyl-CoA + NADH + H+ (R01975, EC 1.1.1.35). Catalysed by 3-hydroxyacyl-CoA dehydrogenase: MJB10_13805.
(S)-3-Hydroxybutanoyl-CoA <=> Acetoacetyl-CoA. (S)-3-Hydroxybutanoyl-CoA + NADP+ <=> Acetoacetyl-CoA + NADPH + H+ (R01976, EC 1.1.1.157). Catalysed by 3-hydroxybutyryl-CoA dehydrogenase: MJB10_11965, MJB10_14795.
(R)-3-Hydroxybutanoyl-CoA <=> Acetoacetyl-CoA. (R)-3-Hydroxybutanoyl-CoA + NADP+ <=> Acetoacetyl-CoA + NADPH + H+ (R01977, EC 1.1.1.36). Catalysed by acetoacetyl-CoA reductase: MJB10_17795.
2-Hydroxyglutarate <=> 2-Hydroxyglutaryl-CoA. Acetyl-CoA + 2-Hydroxyglutarate <=> Acetate + 2-Hydroxyglutaryl-CoA (R04000, EC 2.8.3.12). Catalysed by glutaconate CoA-transferase, subunit A: MJB10_18505; glutaconate CoA-transferase, subunit B: MJB10_18500.

Other genes on the map
MJB10_16245
MJB10_17835

This pathway is Butanoate metabolism - Paenibacillus roseipurpureus.
KEGG pathway proo00650
Class: Metabolism > Carbohydrate metabolism
